L-homocysteine biosynthesis in Umbelopsis isabellina

Class: Amino-acid biosynthesis. Proteins placed by automatic annotation (unreviewed entries).

Sub-pathway: L-homocysteine from S-adenosyl-L-homocysteine
Step 1 of 1: adenosylhomocysteinase (EC 3.13.2.1). Genes: INT43_002736 (A0A8H7Q6S2)
  S-adenosyl-L-homocysteine + H2O = L-homocysteine + adenosine [RHEA:21708]
